Xylan Metabolism in Streptomyces hokutonensis R1 NS 10
Subsystem of EMBL GEMs Streptomyces hokutonensis R1 NS 10, a genome-scale metabolic model of Streptomyces hokutonensis R1 NS 10. It holds 6 reactions and 3 genes.
The model file names no subsystems; reactions are grouped by the subsystem or pathway that their identifiers have in BiGG, VMH, KEGG or MetaCyc, so a group may be only a fragment of its pathway.

1. Alpha-glucuronidase, de-branching xylan (GLCURS1)
   H2O + Xylan (4 backbone units, 1 glcur side chain) ⇌ D-Glucuronate + Xylotetraose  (cytosol)

2. Exo-xylosidase (XYLOS1)
   3 H2O + Xylotetraose ⇌ 4 D-Xylose  (cytosol)
   Genes: WP_019068029.1 or WP_019071661.1

3. Exo-xylosidase (XYLOS2)
   2 H2O + Xylotriose ⇌ 3 D-Xylose  (cytosol)
   Genes: WP_019068029.1 or WP_019071661.1

4. Exo-xylosidase (XYLOS3)
   H2O + Xylobiose ⇌ 2 D-Xylose  (cytosol)
   Genes: WP_019068029.1 or WP_019071661.1

5. Xylanase (endo-acting) (extracellular) (XYL2e)
   H2O + Xylan (12 backbone units, 3 glcur side chain) → Xylan (4 backbone units, 1 glcur side chain) + Xylan (8 backbone units, 2 glcur side chain)  (extracellular space)
   Genes: WP_019071093.1

6. Xylanase (endo-acting) (extracellular) (XYLe)
   H2O + Xylan (8 backbone units, 2 glcur side chain) → 2 Xylan (4 backbone units, 1 glcur side chain)  (extracellular space)
   Genes: WP_019071093.1